Gut microbiome atlas model msp_1837: Tyrosine metabolism
Organism: unclassified Alistipes (metagenomic species pangenome msp_1837)
5 reactions.
The model file names no subsystems; reactions are grouped by the subsystem or pathway that their identifiers have in BiGG, VMH, KEGG or MetaCyc, so a group may be only a fragment of its pathway.

1. 3-Fumarylpyruvate acylhydrolase (rxn00801), EC 3.7.1.5
   H2O + 3-Fumarylpyruvate → Pyruvate + H+ + Fumarate  (cytosol)

2. 4-Hydroxyphenylacetate:CoA ligase (AMP-forming) (rxn01946), EC 6.2.1.30, 6.2.1.-
   ATP + CoA + H+ + 4-Hydroxyphenylacetate → PPi + AMP + 4-Hydroxyphenylacetyl-CoA  (cytosol)

3. 5-carboxymethyl-2-hydroxymuconic-semialdehyde:NAD+ oxidoreductase (rxn03055), EC 1.2.1.45, 1.2.1.60
   H2O + NAD + 5-Carboxymethyl-2-hydroxymuconic semialdehyde → NADH + 2 H+ + 5-Carboxymethyl-2-hydroxymuconate  (cytosol)

4. 5-Carboxymethyl-2-hydroxymuconic-semialdehyde:NADP+ oxidoreductase (rxn03056), EC 1.2.1.45
   H2O + NADP + 5-Carboxymethyl-2-hydroxymuconic semialdehyde → NADPH + 2 H+ + 5-Carboxymethyl-2-hydroxymuconate  (cytosol)

5. 3,4-Dihydroxyphenylethyleneglycol:NAD+ oxidoreductase (rxn03333), EC 1.1.1.1
   NADH + H+ + 3,4-Dihydroxymandelaldehyde → NAD + 3,4-Dihydroxyphenylethyleneglycol  (cytosol)